IMP biosynthesis via salvage pathway in Anopheles darlingi

Class: Purine metabolism. Proteins placed by automatic annotation (unreviewed entries).

Sub-pathway: IMP from AMP
Step 1 of 1: AMP deaminase (EC 3.5.4.6). Genes: ADAC003628 (W5JP02)
  AMP + H2O + H(+) = IMP + NH4(+) [RHEA:14777]
